One subsystem of Path2Models BMID000000141186, a genome-scale metabolic model of Listeria innocua serovar 6a (strain CLIP 11262): 19 reactions and 18 genes.
The model assigns no subsystems; reactions are grouped by the KEGG pathway of their KEGG reaction, so a group may be only a fragment of its pathway. Arrows are two-way because the pipeline did not curate directions.

reaction | equation | compartment | EC | gene rule | PMID
oxalosuccinate carboxy-lyase (2-oxoglutarate-forming) | H(+) + oxalatosuccinate(3-) ⇌ CO(2) + 2-oxoglutarate | intracellular | 1.1.1.41, 1.1.1.42, 4.1.1.- | icd | -
Isocitrate:NAD+ oxidoreductase (decarboxylating) | NAD(+) + isocitrate(3-) ⇌ NADH(2-) + CO(2) + 2-oxoglutarate | intracellular | 1.1.1.286, 1.1.1.41 | icd | -
2-oxoglutarate:ferredoxin oxidoreductase (decarboxylating) | 2 H(+) + CO(2) + 2 reduced ferredoxin + succinyl-CoA(5-) ⇌ CoA + 2 oxidized ferredoxin + 2-oxoglutarate | intracellular | 1.2.7.3 | lpdA or lpdA | -
R00621 | 2 H(+) + 2-oxoglutarate + Thiamine diphosphate ⇌ CO(2) + 3-Carboxy-1-hydroxypropyl-ThPP | intracellular | 1.2.4.2 | lpdA or lpdA | -
R03316 | [Dihydrolipoyllysine-residue succinyltransferase] S-succinyldihydrolipoyllysine + Thiamine diphosphate ⇌ 3-Carboxy-1-hydroxypropyl-ThPP + Enzyme N6-(lipoyl)lysine | intracellular | 1.2.4.2 | lpdA or lpdA | -
R03270 | H(+) + [Dihydrolipoyllysine-residue acetyltransferase] S-acetyldihydrolipoyllysine + Thiamine diphosphate ⇌ 2-Hydroxyethyl-ThPP + Enzyme N6-(lipoyl)lysine | intracellular | 1.2.4.1 | pdhA or LIN_RS05335 or LIN_RS05340 or lpdA or lpdA | -
pyruvate:thiamin diphosphate acetaldehydetransferase (decarboxylating) | H(+) + H(+) + pyruvate + Thiamine diphosphate ⇌ CO(2) + 2-Hydroxyethyl-ThPP | intracellular | 1.2.4.1, 2.2.1.6, 4.1.1.1 | pdhA or LIN_RS05335 or ilvB or ilvN or alsS or LIN_RS05340 or lpdA or lpdA | -
pyruvate:ferredoxin 2-oxidoreductase (CoA-acetylating) | H(+) + CO(2) + reduced ferredoxin + acetyl-CoA(4-) ⇌ CoA + oxidized ferredoxin + pyruvate | intracellular | 1.2.7.-, 1.2.7.1 | pdhA or LIN_RS05335 or LIN_RS05340 or lpdA or lpdA or pflB or pflB or nifJ | -
Pyruvate:carbon-dioxide ligase (ADP-forming) | pyruvate + ATP + bicarbonate ⇌ H(+) + oxaloacetate + ADP + phosphate | intracellular | 6.4.1.1 | LIN_RS05410 | -
acetyl-CoA:oxaloacetate C-acetyltransferase (thioester-hydrolysing) | H2O + acetyl-CoA(4-) + oxaloacetate ⇌ H(+) + CoA + citrate | intracellular | 2.3.3.1, 2.3.3.3, 4.1.3.7 | citZ | -
citrate hydro-lyase (cis-aconitate-forming) | H2O + cis-aconitate(3-) ⇌ citrate | intracellular | 4.2.1.3, 4.2.1.4 | acnA | -
acetyl-CoA:oxaloacetate C-acetyltransferase [(pro-S)-carboxymethyl-forming, ADP-phosphorylating] | CoA + citrate + ATP ⇌ acetyl-CoA(4-) + oxaloacetate + ADP + phosphate | intracellular | 2.3.3.8, 4.1.3.6 | citZ | -
acetyl-CoA:enzyme N6-(dihydrolipoyl)lysine S-acetyltransferase | dihydrolipoylprotein + acetyl-CoA(4-) ⇌ CoA + [Dihydrolipoyllysine-residue acetyltransferase] S-acetyldihydrolipoyllysine | intracellular | 2.3.1.12 | LIN_RS05340 or pdhA or LIN_RS05335 or lpdA or lpdA | -
enzyme N6-(dihydrolipoyl)lysine:NAD+ oxidoreductase | H(+) + NADH(2-) + Enzyme N6-(lipoyl)lysine ⇌ dihydrolipoylprotein + NAD(+) | intracellular | 1.8.1.4 | lpdA or lpdA or LIN_RS07190 or LIN_RS07195 or LIN_RS07200 or pdhA or LIN_RS05335 or LIN_RS05340 | -
succinyl-CoA:enzyme N6-(dihydrolipoyl)lysine S-succinyltransferase | dihydrolipoylprotein + succinyl-CoA(5-) ⇌ CoA + [Dihydrolipoyllysine-residue succinyltransferase] S-succinyldihydrolipoyllysine | intracellular | 2.3.1.61 | lpdA or lpdA | -
Isocitrate:NADP+ oxidoreductase | H(+) + oxalatosuccinate(3-) + NADPH ⇌ NADP(+) + isocitrate(3-) | intracellular | 1.1.1.42 | icd | -
isocitrate hydro-lyase (cis-aconitate-forming) | H2O + cis-aconitate(3-) ⇌ isocitrate(3-) | intracellular | 4.2.1.3 | acnA | -
Succinate:ubiquinone oxidoreductase | succinate(2-) + Ubiquinone ⇌ Ubiquinol + fumarate(2-) | intracellular | 1.3.5.1 | LIN_RS01965 | -
(S)-malate hydro-lyase (fumarate-forming) | H2O + fumarate(2-) ⇌ (S)-malate | intracellular | 4.2.1.2 | fumC | -

Subsystem: Citrate cycle (TCA cycle)